Organism: Arabidopsis thaliana
Source: MapMan bin assignment (MapMan store resource 532)

Genes assigned to this bin (2):
- UBP3 (ubiquitin-specific protease 3)
- UBP4 (ubiquitin-specific protease 4)

MapMan bin: Protein homeostasis > ubiquitin-proteasome system > ubiquitin-fold protein deconjugation > ubiquitin deconjugation > UBP deubiquitinase activities > deubiquitinase (UBP3-4)
Identifier: 19.2.3.1.1.2
Parent bin: Protein homeostasis > ubiquitin-proteasome system > ubiquitin-fold protein deconjugation > ubiquitin deconjugation > UBP deubiquitinase activities
